# Phytohormone action > ethylene > perception and signal transduction > EIN2-stabilizing factor (MHZ3)

Organism: Oryza alta
Source: MapMan bin assignment (PLAZA 5.0)

Genes assigned to this bin (2):
- GWHGAZTO036658
- GWHGAZTO085556

Identifier: 11.5.2.7
Parent bin: Phytohormone action > ethylene > perception and signal transduction
